Organism: Halovivax ruber XH-70. Proteins placed by automatic annotation (unreviewed entries).

Member: GTP cyclohydrolase IV (EC 3.5.4.39). Genes: mptA (Halru_1192, L0IAI3)
  GTP + H2O = 7,8-dihydroneopterin 2',3'-cyclic phosphate + formate + diphosphate + H(+) [RHEA:25860]
Member: beta-ribofuranosylphenol 5'-phosphate synthase (EC 2.4.2.54). Genes: Halru_2014 (L0ICP7)
  5-phospho-alpha-D-ribose 1-diphosphate + 4-hydroxybenzoate + H(+) = 4-(beta-D-ribofuranosyl)phenol 5'-phosphate + CO2 + diphosphate [RHEA:48556]

Pathway: 5,6,7,8-tetrahydromethanopterin biosynthesis (cofactor biosynthesis) in Halovivax ruber XH-70.
